One subsystem of AGORA2 Bacteroides uniformis ERR2230106, a genome-scale metabolic model of Bacteroides uniformis ERR2230106, version 2.01: 4 reactions and 3 genes.

- Dimethylallyl diphosphate + Isopentenyl diphosphate -> Geranyl diphosphate + Diphosphate in the cytosol. Dimethylallyltranstransferase (EC 2.5.1.1), encoded by unknown genes and ERR2230106.contigs.RAST.CDS.3513 and unknown gene. Rhea 22411; KEGG R01658; MetaNetX MNXR97512.
- Geranyl diphosphate + Isopentenyl diphosphate -> Farnesyl diphosphate + Diphosphate in the cytosol. Geranyltranstransferase (EC 2.5.1.10), encoded by ERR2230106.contigs.RAST.CDS.3513 and unknown genes. Rhea 19364; KEGG R02003; MetaNetX MNXR99634.
- Farnesyl diphosphate + Isopentenyl diphosphate -> 2-trans,6-trans,10-trans-geranylgeranyl diphosphate(3-) + Diphosphate in the cytosol. Farnesyltranstransferase (EC 2.5.1.29), encoded by ERR2230106.contigs.RAST.CDS.3513. MetaNetX MNXR55435.
- Farnesyl diphosphate + Isopentenyl diphosphate -> Diphosphate + trans,trans,cis-Geranylgeranyl diphosphate in the cytosol. Farnesyltranstransferase (Trans, Trans, Cis-Geranylgeranyl Diphosphate-Generating) (EC 2.5.1.-), encoded by ERR2230106.contigs.RAST.CDS.1391 or ERR2230106.contigs.RAST.CDS.3618. MetaNetX MNXR99666.

Subsystem: Cholesterol metabolism